MapMan bin: Phytohormone action > ethylene > perception and signal transduction > EIN2-stabilizing factor (MHZ3)
Species: Lactuca sativa
Database: MapMan bin assignment (PLAZA 5.0)
Identifier: 11.5.2.7
Parent bin: Phytohormone action > ethylene > perception and signal transduction

Genes assigned to this bin (1):
- Lsat_1_v5_gn_5_29021
